A KEGG organism pathway
Organism: Brevundimonas naejangsanensis (Prokaryotes > Bacteria > Alphaproteobacteria > Brevundimonas)
The steps and any description are KEGG's general ones. This genome's genes are matched to them by orthology.

## Genes
DA69_01710: D-alanine--D-alanine ligase [K01921; EC 6.3.2.4]
DA69_06845: alanine racemase [K01775; EC 5.1.1.1]
DA69_03380: alanine racemase [K01775; EC 5.1.1.1]
DA69_01610: UDP-N-acetylmuramoylalanyl-D-glutamyl-2,6-diaminopimelate--D-alanyl-D-alanine ligase [K01929; EC 6.3.2.10]
DA69_01615: phospho-N-acetylmuramoyl-pentapeptide-transferase [K01000; EC 2.7.8.13]
DA69_01630: undecaprenyldiphospho-muramoylpentapeptide beta-N-acetylglucosaminyltransferase [K02563; EC 2.4.1.227]
DA69_05860: D-alanyl-D-alanine carboxypeptidase [K07260; EC 3.4.17.14]

The pathway described above: Vancomycin resistance - Brevundimonas naejangsanensis
KEGG pathway bne01502
Class: Human Diseases > Drug resistance: antimicrobial
